Organism: Secale cereale
Source: MapMan bin assignment (PLAZA 5.0)

Genes assigned to this bin (1):
- GWHGASIY038884

MapMan bin: External stimuli response > temperature > sensing and signalling > temperature sensor protein (PHY-B)
Identifier: 26.4.1.2
Parent bin: External stimuli response > temperature > sensing and signalling
